MapMan bin: Protein modification > peptide maturation > endomembrane system > site-2 protease
Species: Cyanidioschyzon merolae
Database: MapMan bin assignment (Mercator4 X4, Ensembl Plants 39)
Identifier: 18.14.1.3
Parent bin: Protein modification > peptide maturation > endomembrane system

Genes assigned to this bin (1):
- CYME_CMB142C (similar to S2P metalloprotease)
